One subsystem of Path2Models BMID000000141679, a genome-scale metabolic model of Rickettsia massiliae (strain Mtu5): 2 reactions and 2 genes.
The model assigns no subsystems; reactions are grouped by the KEGG pathway of their KEGG reaction, so a group may be only a fragment of its pathway. Arrows are two-way because the pipeline did not curate directions.

- 2-oxoglutarate + L-phenylalanine <-> keto-phenylpyruvate + L-glutamate in the intracellular. L-Phenylalanine:2-oxoglutarate aminotransferase (EC 2.6.1.1, 2.6.1.24, 2.6.1.42, 2.6.1.5, 2.6.1.57, 2.6.1.58, 2.6.1.60, 2.6.1.7, 2.6.1.9), encoded by RMA_0127 or MetaCyc_GJD3_130_MONOMER.
- pyruvate + L-phenylalanine <-> keto-phenylpyruvate + L-alanine zwitterion in the intracellular. L-phenylalanine:pyruvate aminotransferase (EC 2.6.1.58), encoded by RMA_0127.

Genes: RMA_0127, MetaCyc_GJD3_130_MONOMER

Subsystem: Tropane, piperidine and pyridine alkaloid biosynthesis